A KEGG organism pathway
Organism: Trichophyton verrucosum (Eukaryotes > Fungi > Ascomycetes > Eurotiomycetes)
Genes are placed on KEGG's reference pathway by orthology. The organism may not use every step.

[Reaction sequence 1 (genes listed for only part of it)]
(1) L-Tryptophan => 4-(3-Methylbut-2-enyl)-L-tryptophan. Dimethylallyl diphosphate + L-Tryptophan <=> Diphosphate + 4-(3-Methylbut-2-enyl)-L-tryptophan (R01657, EC 2.5.1.34). Catalysed by tryptophan 4-dimethylallyltransferase: TRV_01863.
(2) 4-(3-Methylbut-2-enyl)-L-tryptophan => 4-Dimethylallyl-L-abrine. 4-(3-Methylbut-2-enyl)-L-tryptophan + S-Adenosyl-L-methionine <=> 4-Dimethylallyl-L-abrine + S-Adenosyl-L-homocysteine (R10166, EC 2.1.1.261). Catalysed by 4-dimethylallyltryptophan N-methyltransferase: TRV_01861.
(3) 4-Dimethylallyl-L-abrine => Chanoclavine-I. Reaction R12104. No gene is listed for this step.
(4) Chanoclavine-I => Chanoclavine-I aldehyde. Chanoclavine-I + NAD+ <=> Chanoclavine-I aldehyde + NADH + H+ (R10128, EC 1.1.1.332). Catalysed by chanoclavine-I dehydrogenase: TRV_01860.

[Further reactions]
* L-Tryptophan => Tryptamine. L-Tryptophan <=> Tryptamine + CO2 (R00685, EC 4.1.1.105, 4.1.1.28). Catalysed by aromatic-L-amino-acid/L-tryptophan decarboxylase: TRV_07554.

The pathway described above: Indole alkaloid biosynthesis - Trichophyton verrucosum
KEGG pathway tve00901
Class: Metabolism > Biosynthesis of other secondary metabolites

[Modules complete in this genome]
* Chanoclavine aldehyde biosynthesis, tryptophan => chanoclavine-I aldehyde (M00963)
